Organism: Olea europaea
Source: MapMan bin assignment (PLAZA 5.0)

Plastidial exonuclease (1):
Oeu021010.1

Mitochondrial exonuclease (2):
Oeu016608.2, Oeu021570.1

MapMan bin: Cell cycle organisation > organellar DNA replication > RNA primer removal
Identifier: 13.5.6
Parent bin: Cell cycle organisation > organellar DNA replication
Child terms with annotated genes: Cell cycle organisation > organellar DNA replication > RNA primer removal > plastidial RNA exonuclease (1); Cell cycle organisation > organellar DNA replication > RNA primer removal > mitochondrial RNA exonuclease (2)
